A KEGG organism pathway
Organism: Mycoplasmopsis canis PG 14 (Prokaryotes > Bacteria > Mycoplasmatota > Mycoplasmopsis)
Genes are placed on KEGG's reference pathway by orthology. The organism may not use every step.

## Reactions
  Cys-Gly => Glycine + L-Cysteine. Cys-Gly + H2O <=> L-Cysteine + Glycine (R00899, EC 3.4.11.1). Catalysed by leucyl aminopeptidase: AXW82_03125, AXW82_03155.
  R-S-Cysteinylglycine => S-Substituted L-cysteine + Glycine. R-S-Cysteinylglycine + H2O <=> S-Substituted L-cysteine + Glycine (R04951, EC 3.4.11.1). Catalysed by leucyl aminopeptidase: AXW82_03125, AXW82_03155.

The pathway described above: Glutathione metabolism - Mycoplasmopsis canis PG 14
KEGG pathway mck00480
Class: Metabolism > Metabolism of other amino acids
